Klebsiella pneumoniae KSB1_4E
=============================

Carbohydrate-active enzymes of this genome, by CAZy family (locus or protein name [GenBank protein]).
Taxonomy ID: 573
Lineage: cellular organisms; Bacteria; Pseudomonadati; Pseudomonadota; Gammaproteobacteria; Enterobacterales; Enterobacteriaceae; Klebsiella; complex; Klebsiella pneumoniae
Glycoside Hydrolases (GH) in 67 proteins; GlycosylTransferases (GT) in 43 proteins; Polysaccharide Lyases (PL) in 5 proteins; Carbohydrate Esterases (CE) in 5 proteins; Carbohydrate-Binding Modules (CBM) in 14 proteins

GH1 (8): CTI56_06790 [ATR03558.1]; CTI56_03945 [ATR03042.1]; CTI56_11395 [ATR04387.1]; CTI56_05435 [ATR03320.1]; CTI56_04590 [ATR03156.1]; CTI56_05525 [ATR03337.1]; CTI56_08065 [ATR03794.1]; CTI56_17570 [ATR05530.1]
GH2 (2): CTI56_26420 (LacZ) [ATR07336.1]; CTI56_14410 [ATR04950.1]
GH3 (2): CTI56_16205 [ATR05282.1]; CTI56_08105 [ATR03801.1]
GH4 (7): CTI56_00480 [ATR02394.1]; CTI56_23810 [ATR06655.1]; CTI56_14475 [ATR04961.1]; CTI56_00105 [ATR02324.1]; CTI56_12825 [ATR04652.1]; CTI56_23070 [ATR07233.1]; CTI56_15215 [ATR05101.1]
GH5+CBM35 (1): CTI56_05430 [ATR03319.1]
GH8 (2): CTI56_01195 [ATR02523.1]; CTI56_01155 [ATR02516.1]
GH13 (4): CTI56_00895 [ATR02469.1]; CTI56_23060 (TreC) [ATR06518.1]; CTI56_12065 [ATR04514.1]; CTI56_08965 [ATR03950.1]
GH18 (1): CTI56_15390 [ATR05134.1]
GH23 (5): CTI56_03665 [ATR02988.1]; CTI56_06355 [ATR03478.1]; CTI56_09635 [ATR04071.1]; CTI56_22055 [ATR07221.1]; CTI56_24140 [ATR06717.1]
GH23+CBM50+CBM50 (1): CTI56_20865 [ATR06127.1]
GH24 (2): CTI56_08690 [ATR03902.1]; CTI56_15850 [ATR07157.1]
GH31 (2): CTI56_17540 [ATR05525.1]; CTI56_00470 [ATR02392.1]
GH32 (2): CTI56_04530 [ATR07057.1]; CTI56_19390 [ATR05857.1]
GH36 (1): CTI56_25395 [ATR06935.1]
GH37 (2): CTI56_01260 (TreF) [ATR02536.1]; CTI56_09645 (TreA) [ATR04073.1]
GH39 (1): CTI56_08415 [ATR07087.1]
GH42 (1): CTI56_19800 [ATR05931.1]
GH43 (1): CTI56_21445 [ATR06232.1]
GH43+CBM91 (2): CTI56_03570 [ATR02972.1]; CTI56_22755 [ATR06468.1]
GH53 (1): CTI56_19805 [ATR05932.1]
GH77 (1): CTI56_01685 [ATR02619.1]
GH78 (2): CTI56_11790 [ATR04463.1]; CTI56_12140 [ATR04529.1]
GH102 (1): CTI56_04955 [ATR03226.1]
GH103 (1): CTI56_05610 [ATR03354.1]
GH105 (1): CTI56_09135 [ATR03980.1]
GH108 (1): CTI56_14780 [ATR05020.1]
GH186 (2): CTI56_16420 (MdoG) [ATR05324.1]; CTI56_11485 (MdoD) [ATR04405.1]
GHnc (4): CTI56_00905 [ATR02470.1]; CTI56_27090 [ATR07433.1]; CTI56_27625 [ATR07538.1]; CTI56_16250 [ATR05291.1]
GT2 (8): CTI56_01135 (BcsA) [ATR02512.1]; CTI56_16415 [ATR05323.1]; CTI56_00695 [ATR02433.1]; CTI56_01185 (BcsA) [ATR02522.1]; CTI56_00770 [ATR02445.1]; CTI56_14380 [ATR04944.1]; CTI56_23760 (PgaC) [ATR06646.1]; CTI56_01375 [ATR02557.1]
GT4 (8): CTI56_08405 [ATR03854.1]; CTI56_08435 [ATR03859.1]; CTI56_08510 [ATR03871.1]; CTI56_00710 [ATR02435.1]; CTI56_08410 [ATR03855.1]; CTI56_00715 [ATR02436.1]; CTI56_08515 [ATR03872.1]; CTI56_08420 [ATR03856.1]
GT4+GT4 (1): CTI56_08505 [ATR03870.1]
GT5 (2): CTI56_01630 [ATR02608.1]; CTI56_26460 [ATR07342.1]
GT9 (5): CTI56_00720 (RfaQ) [ATR02437.1]; CTI56_00750 [ATR02441.1]; CTI56_00730 (fragment) [ATR07028.1]; CTI56_00745 [ATR02440.1]; CTI56_15490 [ATR05153.1]
GT19 (1): CTI56_21020 [ATR06150.1]
GT20 (1): CTI56_09120 [ATR03977.1]
GT26 (1): CTI56_24900 [ATR06847.1]
GT28 (1): CTI56_21545 (MurG) [ATR06252.1]
GT30 (1): CTI56_00700 [ATR02434.1]
GT35 (3): CTI56_01635 [ATR02609.1]; CTI56_26455 [ATR07341.1]; CTI56_01680 [ATR02618.1]
GT51 (4): CTI56_01780 [ATR02636.1]; CTI56_02540 [ATR02778.1]; CTI56_06525 [ATR03510.1]; CTI56_21185 (MrcB) [ATR06182.1]
GT56 (1): CTI56_24910 [ATR06849.1]
GT73 (1): CTI56_00740 [ATR02439.1]
GT83 (1): CTI56_01390 [ATR02560.1]
GT119 (2): CTI56_21550 [ATR06253.1]; CTI56_18535 [ATR05699.1]
GT120 (1): CTI56_24905 [ATR06848.1]
GT121 (1): CTI56_00735 [ATR07029.1]
PL17 (1): CTI56_09490 [ATR04045.1]
PL22 (1): CTI56_04505 [ATR03140.1]
PL38 (2): CTI56_09495 [ATR04046.1]; CTI56_09525 [ATR07099.1]
PL42 (1): CTI56_14615 [ATR04987.1]
CE4 (1): CTI56_12375 [ATR04573.1]
CE4+GH153 (1): CTI56_23755 (PgaB) [ATR07239.1]
CE8 (1): CTI56_17900 [ATR05595.1]
CE9 (1): CTI56_18365 [ATR05675.1]
CE11 (1): CTI56_21515 (LpxC) [ATR06246.1]
CBM34+GH13 (1): CTI56_20250 [ATR06018.1]
CBM41+CBM48+GH13 (1): CTI56_21205 [ATR06185.1]
CBM48+GH13 (3): CTI56_01620 [ATR02606.1]; CTI56_26470 [ATR07344.1]; CTI56_01615 [ATR02605.1]
CBM50 (4): CTI56_09225 [ATR03998.1]; CTI56_04035 [ATR03060.1]; CTI56_12630 [ATR04618.1]; CTI56_05270 [ATR03287.1]